A KEGG organism pathway
Organism: Rubrobacter marinus (Prokaryotes > Bacteria > Actinomycetota > Rubrobacter)
The steps and any description are KEGG's general ones. This genome's genes are matched to them by orthology.

## Reactions
  Formaldehyde => Formate. Formaldehyde + NAD+ + H2O <=> Formate + NADH + H+ (R00604, EC 1.2.1.46). Catalysed by glutathione-independent formaldehyde dehydrogenase: GBA65_10515, fdhA (GBA65_20175).
  Formaldehyde => Formate. 2 Formaldehyde + H2O <=> Formate + Methanol (R00614, EC 1.2.98.1). Catalysed by formaldehyde dismutase / methanol dehydrogenase: mdo (GBA65_20385).
  2-Chloroethanol => Chloroacetaldehyde. 2-Chloroethanol + 2 Ferricytochrome c <=> Chloroacetaldehyde + 2 Ferrocytochrome c + 2 H+ (R05285, EC 1.1.2.8). Catalysed by alcohol dehydrogenase (cytochrome c): GBA65_05835.
  Chloroacetaldehyde => Chloroacetic acid. Chloroacetaldehyde + NAD+ + H2O <=> Chloroacetic acid + NADH + H+ (R05286, EC 1.2.1.3). Catalysed by aldehyde dehydrogenase (NAD+): GBA65_08300.
  Chloroacetic acid => Glycolate. Chloroacetic acid + H2O <=> Glycolate + Hydrochloric acid (R05287, EC 3.8.1.2, 3.8.1.3). Catalysed by 2-haloacid dehalogenase: GBA65_02735, GBA65_09295; haloacetate dehalogenase: GBA65_06115.
  trans-3-Chloro-2-propene-1-ol => trans-3-Chloroallyl aldehyde. trans-3-Chloro-2-propene-1-ol + NAD+ <=> trans-3-Chloroallyl aldehyde + NADH + H+ (R05233, EC 1.1.1.1). Catalysed by S-(hydroxymethyl)glutathione dehydrogenase / alcohol dehydrogenase: GBA65_06005; alcohol dehydrogenase, propanol-preferring: GBA65_07855.
  trans-3-Chloroallyl aldehyde => trans-3-Chloroacrylic acid. trans-3-Chloroallyl aldehyde + H2O <=> trans-3-Chloroacrylic acid + 2 H+ (R05237, EC 1.2.1.3). Catalysed by aldehyde dehydrogenase (NAD+): GBA65_08300.
  cis-3-Chloro-2-propene-1-ol => cis-3-Chloroallyl aldehyde. cis-3-Chloro-2-propene-1-ol + NAD+ <=> cis-3-Chloroallyl aldehyde + NADH + H+ (R05234, EC 1.1.1.1). Catalysed by S-(hydroxymethyl)glutathione dehydrogenase / alcohol dehydrogenase: GBA65_06005; alcohol dehydrogenase, propanol-preferring: GBA65_07855.
  cis-3-Chloroallyl aldehyde => cis-3-Chloroacrylic acid. cis-3-Chloroallyl aldehyde + H2O <=> cis-3-Chloroacrylic acid + 2 H+ (R05238, EC 1.2.1.3). Catalysed by aldehyde dehydrogenase (NAD+): GBA65_08300.

The pathway described above: Chloroalkane and chloroalkene degradation - Rubrobacter marinus
KEGG pathway rmar00625
Class: Metabolism > Xenobiotics biodegradation and metabolism
